EMBL GEMs Amycolatopsis nigrescens CSC17Ta 90: Central Metabolism
Organism: Amycolatopsis nigrescens CSC17Ta 90
8 reactions and 11 genes.
The model file names no subsystems; reactions are grouped by the subsystem or pathway that their identifiers have in BiGG, VMH, KEGG or MetaCyc, so a group may be only a fragment of its pathway.

1. Gamma-hydroxybutyrate dehydrogenase (NADPH), EC 1.1.1.-, 1.1.1.
   H+ + NADPH + Succinic semialdehyde <-> Gamma-hydroxybutyrate + NADP+  (cytosol)
   Genes: WP_020667127.1

2. 3-oxoacid CoA-transferase (Succinyl-CoA: 4-hydroxybutanoate)
   Gamma-hydroxybutyrate + Succinyl-CoA <-> Succinate + 4-Hydroxybutanoyl-CoA  (cytosol)
   Genes: WP_020666784.1

3. Fumarate reductase / succinate dehydrogenase (irreversible) (periplasmic, membrane potential dissipating)
   Menaquinone 8 [cytosol] + Succinate [cytosol] + 2 H+ [periplasm] -> Fumarate [cytosol] + 2 H+ [cytosol] + Menaquinol 8 [cytosol]
   Genes: WP_020672969.1 and WP_020672970.1 and WP_020672971.1

4. Isobutyryl-CoA mutase, EC 5.4.99.13
   Butanoyl-CoA <-> Isobutyryl-CoA  (cytosol)

5. Inositol 2-dehydrogenase, EC 1.1.1.18
   Myo-Inositol + NAD+ -> H+ + NADH + 2-Inosose  (cytosol)
   Genes: WP_020668510.1 or WP_020673067.1

6. 3-oxoacid CoA-transferase (Succinyl-CoA: acetoacetate), EC 2.8.3.5
   Acetoacetate + Succinyl-CoA -> Acetoacetyl-CoA + Succinate  (cytosol)
   Genes: WP_020666784.1 or WP_020673187.1 or (WP_020673187.1 and WP_026361400.1)

7. Pyruvate,phosphate dikinase., EC 2.7.9.1
   ATP + Phosphate + Pyruvate -> AMP + H+ + Phosphoenolpyruvate + Diphosphate  (cytosol)
   Genes: WP_084628306.1

8. Vinylacetyl-CoA Delta-isomerase, EC 5.3.3.3
   Vinylacetyl-CoA <-> Crotonoyl-CoA  (cytosol)
   Genes: WP_020673214.1

Genes: WP_020672969.1, WP_020672970.1, WP_020672971.1, WP_020667127.1, WP_020668510.1, WP_020673067.1, WP_020666784.1, WP_020673187.1, WP_026361400.1, WP_084628306.1, WP_020673214.1